Organism: Vibrio superstes NBRC 103154. Proteins placed by automatic annotation (unreviewed entries).

Member: acyl phosphate:glycerol-3-phosphate acyltransferase (EC 2.3.1.275). Genes: plsY (VSU01S_06030, A0A511QLZ8)
  an acyl phosphate + sn-glycerol 3-phosphate = a 1-acyl-sn-glycero-3-phosphate + phosphate [RHEA:34075]
Member: phosphate acyltransferase (EC 2.3.1.274). Genes: plsX (VSU01S_21710, A0A511QSU3)
  a fatty acyl-[ACP] + phosphate = an acyl phosphate + holo-[ACP] [RHEA:42292]

Pathway: phospholipid metabolism (lipid metabolism) in Vibrio superstes NBRC 103154.
